Organism: Phocoena sinus. Proteins placed by automatic annotation (unreviewed entries).

Sub-pathway: glutaryl-CoA from L-lysine
Step 1 of 6: saccharopine dehydrogenase (NADP(+), L-lysine-forming) (EC 1.5.1.8); saccharopine dehydrogenase (NAD(+), L-glutamate-forming) (EC 1.5.1.9). Genes: AASS (A0A8C9BFH2)
  L-saccharopine + NADP(+) + H2O = L-lysine + 2-oxoglutarate + NADPH + H(+) [RHEA:19373]
  L-saccharopine + NAD(+) + H2O = (S)-2-amino-6-oxohexanoate + L-glutamate + NADH + H(+) [RHEA:24520]
Step 6 of 6: dihydrolipoyllysine-residue succinyltransferase (EC 2.3.1.61). Genes: DLST (A0A8C9E2S1)
  N(6)-[(R)-dihydrolipoyl]-L-lysyl-[protein] + succinyl-CoA = N(6)-[(R)-S(8)-succinyldihydrolipoyl]-L-lysyl-[protein] + CoA [RHEA:15213]

Pathway: L-lysine degradation via saccharopine pathway (amino-acid degradation) in Phocoena sinus.
